Galactarate degradation in Salmonella enterica subsp. enterica serovar Typhimurium str. SL1344

Class: Carbohydrate acid metabolism. Proteins placed by automatic annotation (unreviewed entries).

Sub-pathway: D-glycerate from galactarate
Step 1 of 3: galactarate dehydratase (EC 4.2.1.42). Genes: garD (SL1344_3223, A0A0H3NI56)
  galactarate = 5-dehydro-4-deoxy-D-glucarate + H2O [RHEA:16005]
Step 3 of 3: 2-hydroxy-3-oxopropionate reductase (EC 1.1.1.60). Genes: garRb (SL1344_3221, A0A0H3NG91)
  (R)-glycerate + NADP(+) = 2-hydroxy-3-oxopropanoate + NADPH + H(+) [RHEA:18841]
  (R)-glycerate + NAD(+) = 2-hydroxy-3-oxopropanoate + NADH + H(+) [RHEA:18845]
